Target: A6KB40
Organism: Rattus norvegicus (translated from human by orthology)
Evidence: text mining, prediction, high-throughput screens or automatic expansion of pathway diagrams; not curated as such by hand
Identifier: A6KB40

Text-mined or predicted regulation:
1. Myod1 induces transcription of A6KB40 [GEREDB; PMID 10202155, 15300513]
2. A0A8I6GKJ4 induces transcription of A6KB40 [GEREDB; PMID 11562355]
3. A6I1X6 represses transcription of A6KB40 [ExTRI, GEREDB; PMID 17584735]
4. A6JC71 represses transcription of A6KB40 [GEREDB; PMID 10932180]
5. D4A1T1 induces transcription of A6KB40 [GEREDB; PMID 16095582]
6. Foxc2 (Forkhead box protein C2) induces transcription of A6KB40 [GEREDB; PMID 11562355]
7. Hes1 (Transcription factor HES-1) represses transcription of A6KB40 [GEREDB; PMID 19466597]
8. Neurod1 (Neurogenic differentiation factor 1) induces transcription of A6KB40 [GEREDB; PMID 8681809]
9. Transcription factors without a cited paper, each regulates transcription of A6KB40: A0A8I5ZMQ8, Egr1, Ets1, Foxa1, Gata3, Mitf, Prdm14, Tfap2c, Tp53, Zfp263 [PAZAR, DoRothEA confidence D]; Gata2 [ARACNe-GTEx, PAZAR, DoRothEA confidence D]